Organism: Zea mays Oh43
Source: MaizeGDB_E2P2_Oh43 E2P2 pathway table (computationally predicted pathway/genome database)

Steps:
1. (6R)-L-erythro-5,6,7,8-tetrahydrobiopterin + L-tryptophan + dioxygen => 5-hydroxy-L-tryptophan + 4a-hydroxy-L-erythro-5,6,7,8-tetrahydrobiopterin (EC 1.14.16.4)
   no enzyme is linked to this step in the database
2. 5-hydroxy-L-tryptophan + H+ => serotonin + CO2 (EC 4.1.1.28)
   enzyme: aromatic-L-amino-acid decarboxylase, encoded by Zm00039ab167810, Zm00039ab174950, Zm00039ab425800, Zm00039ab425810
3. acetyl-CoA + serotonin => H+ + coenzyme A + N-acetyl-serotonin (EC 2.3.1.87)
   enzyme: aralkylamine N-acetyltransferase, encoded by Zm00039ab290080, Zm00039ab296660
4. S-adenosyl-L-methionine + N-acetyl-serotonin => H+ + S-adenosyl-L-homocysteine + melatonin (EC 2.1.1.4)
   enzyme: acetylserotonin O-methyltransferase, encoded by Zm00039ab019050, Zm00039ab040890, Zm00039ab170170, Zm00039ab413480, Zm00039ab413500

Genes (11): Zm00039ab167810, Zm00039ab174950, Zm00039ab425800, Zm00039ab425810, Zm00039ab290080, Zm00039ab296660, Zm00039ab019050, Zm00039ab040890, Zm00039ab170170, Zm00039ab413480, Zm00039ab413500

Pathway name: serotonin and melatonin biosynthesis

Identifier: PWY-6030
Pathway class: Hormone, Neurotransmitter, and Signaling Molecule Biosynthesis
Evidence in the reference record: computational

Summary (from the reference record of this pathway):
Background Serotonin and melatonin are both derived from the amino acid L-tryptophan. Serotonin is a monoamine neurotransmitter found in the CNS and gut. In the CNS, it is causally involved in the regulation of mood, sleep, appetite, memory and learning [PMID 16615082]. Modulation of serotonin at synapses is the modus operandi of several classes of antidepressants. Serotonin in the periphery is expressed in the enterochromaffin cells of the gastrointestinal tract and regulates gut motility. Released from the enterochromaffin cells, it is taken up by platelets and plays a role in primary homeostasis and cell mediated immune responses [PMID 19630576]. Circulating serotonin derived from peripheral tissues is primarily metabolized in the liver to 5-hydroxyindole acetate, which is excreted in the urine, see serotonin degradation. Melatonin is a hormone regulating a number of different physiological functions including sleep induction, circadian rhythm, oxidative stress and immune response [PMID 9674691]. It is synthesized nocturnally in the pineal gland [PMID 20478436]. About this Pathway The biosynthesis of serotonin and melatonin utilize some common reactions starting from L-tryptophan. Tryptophan hydroxylase catalyzes the rate-limiting step of serotonin biosynthesis, the oxidation of L-tryptophan to 5-hydroxy-L-tryptophan [PMID 12379098]. The reaction, which occurs in the presence of molecular oxygen, requires tetrahydrobiopterin as a cofactor. Aromatic L-amino-acid decarboxylase is a pyridoxal 5-phosphate (PLP)-dependent enzyme that catalyzes the decarboxylation of 5-hydroxy-L-tryptophan to the indoleamine serotonin [PMID 1540578]. Serotonin N-acetyltransferase catalyzes the N-acetylation of serotonin to N-acetylserotonin, the rate-limiting step in melatonin synthesis. It is this enzyme which controls the circadian rhythm of melatonin production by the pineal gland. In all vertebrates, enzyme activity is highest at night time and activity decreases very rapidly upon exposure to light [PMID 9238858]. Rhythms in the mammalian pineal gland are set by afferent information derived from the endogenous clock in the hypothalamic suprachiasmatic nucleus (SCN). Acetylserotonin O-methyltransferase is the last enzyme of the melatonin biosynthesis pathway, catalyzing the transfer of a methyl group from S-adenosyl-L-methionine onto N-acetyl-serotonin, to produce melatonin. Melatonin levels are under strong genetic influence and have heterogeneous expression among individuals [PMID 21517957]. Abnormal melatonin synthesis has been reported as a risk factor for a variety of medical conditions, such as diabetes and psychiatric disorders [PMID 18516223].
